MapMan bin: Coenzyme metabolism > tetrahydrofolate metabolism
Species: Cucumis sativus L.
Database: MapMan bin assignment (PLAZA 5.0)
Identifier: 7.5
Parent bin: Coenzyme metabolism
Child terms with annotated genes: Coenzyme metabolism > tetrahydrofolate metabolism > p-aminobenzoate biosynthesis (3); Coenzyme metabolism > tetrahydrofolate metabolism > pterin biosynthesis (5); Coenzyme metabolism > tetrahydrofolate metabolism > bifunctional dihydropterin diphosphokinase and dihydropteroate synthase (1); Coenzyme metabolism > tetrahydrofolate metabolism > dihydrofolate synthetase (1); Coenzyme metabolism > tetrahydrofolate metabolism > dihydrofolate reductase (1); Coenzyme metabolism > tetrahydrofolate metabolism > folyl-polyglutamate synthetase (2); Coenzyme metabolism > tetrahydrofolate metabolism > tetrahydrofolate (THF) interconversions (8); Coenzyme metabolism > tetrahydrofolate metabolism > gamma-glutamyl hydrolase (GGH) (3); Coenzyme metabolism > tetrahydrofolate metabolism > tetrahydrofolate deformylase (PURU) (1)

Coenzyme metabolism > tetrahydrofolate metabolism > p-aminobenzoate biosynthesis (3):
- CsaV3_5G036360
- CsaV3_4G033410
- CsaV3_3G048670

Coenzyme metabolism > tetrahydrofolate metabolism > pterin biosynthesis (5):
- CsaV3_7G026240
- CsaV3_5G033840
- CsaV3_5G028890
- CsaV3_1G041250
- CsaV3_4G004540

Coenzyme metabolism > tetrahydrofolate metabolism > bifunctional dihydropterin diphosphokinase and dihydropteroate synthase (1):
CsaV3_5G008630

Coenzyme metabolism > tetrahydrofolate metabolism > dihydrofolate synthetase (1):
CsaV3_3G021950

Coenzyme metabolism > tetrahydrofolate metabolism > dihydrofolate reductase (1):
- CsaV3_2G014940

Coenzyme metabolism > tetrahydrofolate metabolism > folyl-polyglutamate synthetase (2):
- CsaV3_3G040860
- CsaV3_5G037300

Coenzyme metabolism > tetrahydrofolate metabolism > tetrahydrofolate (THF) interconversions (8):
CsaV3_1G001940 CsaV3_1G042270 CsaV3_2G011840 CsaV3_3G009100 CsaV3_4G000560 CsaV3_4G013530 CsaV3_6G005110 CsaV3_6G005120

Coenzyme metabolism > tetrahydrofolate metabolism > gamma-glutamyl hydrolase (GGH) (3):
CsaV3_4G033050, CsaV3_4G033040, CsaV3_4G033060

Coenzyme metabolism > tetrahydrofolate metabolism > tetrahydrofolate deformylase (PURU) (1):
CsaV3_3G002580
